Organism: Arabidopsis halleri
Source: PlantRegMap
Method: promoter motif matches that lie in conserved elements or pass the FunTFBS conservation filter

Targets with a functional binding site (FunTFBS) (21):
Araha.3286s0003 Araha.10572s0011 Araha.42090s0004 Araha.3105s0043 Araha.16550s0004 Araha.25299s0004 Araha.3105s0042 Araha.1373s0005 Araha.27935s0001 Araha.3868s0014 Araha.5510s0002 Araha.12795s0011 Araha.0443s0010 Araha.19277s0002 Araha.4834s0005 Araha.0687s0007 Araha.30828s0003 Araha.13755s0004 Araha.5052s0006 Araha.6556s0006 Araha.14754s0006

Targets with a motif in a conserved element (106):
Araha.0028s0010, Araha.0070s0002, Araha.0098s0007, Araha.0173s0012, Araha.0299s0013, Araha.0299s0014, Araha.0354s0004, Araha.0550s0028, Araha.10294s0014, Araha.10522s0002, Araha.10643s0007, Araha.1071s0003, Araha.10766s0010, Araha.11287s0002, Araha.11357s0002, Araha.11492s0005, Araha.11492s0006, Araha.12146s0012, Araha.12146s0013, Araha.12231s0004, Araha.12348s0008, Araha.1240s0001, Araha.1240s0006, Araha.12605s0013, Araha.12798s0019,
Araha.12798s0020, Araha.12817s0001, Araha.13331s0003, Araha.14174s0002, Araha.14174s0003, Araha.14182s0002, Araha.15627s0023, Araha.16492s0003, Araha.1658s0007, Araha.16829s0005, Araha.17454s0014, Araha.18319s0003, Araha.2117s0004, Araha.21283s0002, Araha.21335s0003, Araha.2214s0016, Araha.2249s0003, Araha.2296s0027, Araha.2321s0001, Araha.2361s0001, Araha.23826s0001, Araha.24127s0008, Araha.24237s0008, Araha.24337s0001, Araha.2490s0025,
Araha.25255s0002, Araha.2549s0010, Araha.2584s0006, Araha.26833s0003, Araha.2687s0008, Araha.2756s0001, Araha.27603s0004, Araha.2792s0004, Araha.28134s0006, Araha.2822s0009, Araha.29284s0010, Araha.2933s0002, Araha.29752s0002, Araha.3034s0018, Araha.30365s0004, Araha.30828s0006, Araha.32640s0004, Araha.34335s0001, Araha.3451s0003, Araha.3539s0003, Araha.3669s0001, Araha.3835s0003, Araha.39620s0005, Araha.4027s0007, Araha.4051s0001,
Araha.41052s0003, Araha.4197s0001, Araha.4197s0002, Araha.42090s0002, Araha.4235s0018, Araha.4425s0025, Araha.4425s0026, Araha.4538s0016, Araha.4575s0006, Araha.4575s0007, Araha.48721s0002, Araha.5004s0009, Araha.5618s0006, Araha.57288s0003, Araha.5857s0001, Araha.6257s0004, Araha.6257s0005, Araha.6900s0012, Araha.6929s0004, Araha.6997s0006, Araha.6997s0007, Araha.7050s0004, Araha.7212s0006, Araha.7562s0003, Araha.7612s0007,
Araha.7802s0018, Araha.7802s0019, Araha.7942s0004, Araha.8705s0003, Araha.9097s0004, Araha.9950s0004

Regulon: Araha.1682s0001 targets
